Organism: Cryptococcus amylolentus CBS 6039. Proteins placed by automatic annotation (unreviewed entries).

Sub-pathway: (S)-3-hydroxy-3-methylglutaryl-CoA from 3-isovaleryl-CoA
Step 2 of 3: methylcrotonoyl-CoA carboxylase (EC 6.4.1.4). Genes: L202_03058 (A0A1E3HX87)
  3-methylbut-2-enoyl-CoA + hydrogencarbonate + ATP = 3-methyl-(2E)-glutaconyl-CoA + ADP + phosphate + H(+) [RHEA:13589]

Pathway: L-leucine degradation (amino-acid degradation) in Cryptococcus amylolentus CBS 6039.
